One subsystem of KBase model GCF_000023945.1, a genome-scale metabolic model of Halorhabdus utahensis DSM 12940: 6 reactions and 8 genes.
The model file names no subsystems; reactions are grouped by the subsystem or pathway that their identifiers have in BiGG, VMH, KEGG or MetaCyc, so a group may be only a fragment of its pathway.

- H2O [cytosol] + ATP [cytosol] + Cbl [extracellular space] => ADP [cytosol] + Phosphate [cytosol] + H+ [cytosol] + Cbl [cytosol]. Cob(1)alamin transport via ABC system (EC 3.6.3.33), encoded by HUTA_RS08900 and btuC [HUTA_RS12235] and HUTA_RS09590 and HUTA_RS12230 and HUTA_RS12240.
- H2O [cytosol] + ATP [cytosol] + Spermidine [extracellular space] => ADP [cytosol] + Phosphate [cytosol] + H+ [cytosol] + Spermidine [cytosol]. spermidine transport via ABC system (EC 3.6.3.31), encoded by HUTA_RS09165.
- H2O [cytosol] + ATP [cytosol] + Putrescine [extracellular space] => ADP [cytosol] + Phosphate [cytosol] + H+ [cytosol] + Putrescine [cytosol]. putrescine transport via ABC system (EC 3.6.3.31), encoded by HUTA_RS09165.
- H2O [cytosol] + ATP [cytosol] + Thiamin [extracellular space] => ADP [cytosol] + Phosphate [cytosol] + H+ [cytosol] + Thiamin [cytosol]. thiamine transport via ABC system (EC 7.6.2.p), encoded by HUTA_RS01905 and HUTA_RS01900.
- Mn2+ [extracellular space] + H+ [extracellular space] => Mn2+ [cytosol] + H+ [cytosol]. manganese transport in via proton symport (EC 2.A.55.-.-), no gene assigned.
- D-Glucose [extracellular space] + Phosphoenolpyruvate [cytosol] => Pyruvate [cytosol] + D-glucose-6-phosphate [cytosol]. D-glucose transport via PEP:Pyr PTS, no gene assigned.

Genes: HUTA_RS08900, btuC, HUTA_RS09590, HUTA_RS12230, HUTA_RS12240, HUTA_RS09165, HUTA_RS01905, HUTA_RS01900

Subsystem: Transport, Inner Membrane